A KEGG organism pathway
Organism: Xenorhabdus nematophila ATCC 19061 (Prokaryotes > Bacteria > Enterobacteria > Xenorhabdus)
The steps and any description are KEGG's general ones. This genome's genes are matched to them by orthology.

Reaction sequence 1
Step 1: D-Fructose 6-phosphate => D-Glucosamine 6-phosphate. L-Glutamine + D-Fructose 6-phosphate <=> L-Glutamate + D-Glucosamine 6-phosphate (R00768, EC 2.6.1.16). Catalysed by glutamine---fructose-6-phosphate transaminase (isomerizing): glmS (XNC1_0022).
Step 2: D-Glucosamine 6-phosphate <=> alpha-D-Glucosamine 1-phosphate. alpha-D-Glucosamine 1-phosphate <=> D-Glucosamine 6-phosphate (R02060, EC 5.4.2.10). Catalysed by phosphoglucosamine mutase: glmM (XNC1_0500).
Step 3: alpha-D-Glucosamine 1-phosphate => N-Acetyl-alpha-D-glucosamine 1-phosphate. Acetyl-CoA + alpha-D-Glucosamine 1-phosphate <=> CoA + N-Acetyl-alpha-D-glucosamine 1-phosphate (R05332, EC 2.3.1.157). Catalysed by bifunctional UDP-N-acetylglucosamine pyrophosphorylase / glucosamine-1-phosphate N-acetyltransferase: glmU (XNC1_0023).
Step 4: N-Acetyl-alpha-D-glucosamine 1-phosphate => UDP-N-acetyl-alpha-D-glucosamine. UTP + N-Acetyl-alpha-D-glucosamine 1-phosphate <=> Diphosphate + UDP-N-acetyl-alpha-D-glucosamine (R00416, EC 2.7.7.23). Catalysed by bifunctional UDP-N-acetylglucosamine pyrophosphorylase / glucosamine-1-phosphate N-acetyltransferase: glmU.
Step 5: UDP-N-acetyl-alpha-D-glucosamine => UDP-N-acetyl-3-(1-carboxyvinyl)-D-glucosamine. Phosphoenolpyruvate + UDP-N-acetyl-alpha-D-glucosamine <=> UDP-N-acetyl-3-(1-carboxyvinyl)-D-glucosamine + Orthophosphate (R00660, EC 2.5.1.7). Catalysed by UDP-N-acetylglucosamine 1-carboxyvinyltransferase: murA (XNC1_4183).
Step 6: UDP-N-acetyl-3-(1-carboxyvinyl)-D-glucosamine => UDP-N-acetylmuramate. UDP-N-acetylmuramate + NAD+ <=> UDP-N-acetyl-3-(1-carboxyvinyl)-D-glucosamine + NADH + H+ (R03191, EC 1.3.1.98). Catalysed by UDP-N-acetylmuramate dehydrogenase: murB (XNC1_0287). Alternatively: UDP-N-acetylmuramate + NADP+ <=> UDP-N-acetyl-3-(1-carboxyvinyl)-D-glucosamine + NADPH + H+ (R03192, EC 1.3.1.98). Catalysed by UDP-N-acetylmuramate dehydrogenase: murB.

Reaction sequence 2
Step 1: alpha-D-Glucose => alpha-D-Glucose 6-phosphate. ATP + alpha-D-Glucose <=> ADP + alpha-D-Glucose 6-phosphate (R01786, EC 2.7.1.2). Catalysed by glucokinase: glk (XNC1_3909).
Step 2: alpha-D-Glucose 6-phosphate <=> D-Glucose 1-phosphate. D-Glucose 1-phosphate <=> alpha-D-Glucose 6-phosphate (R00959, EC 5.4.2.2). Catalysed by phosphoglucomutase: pgm (XNC1_1387).
Step 3: D-Glucose 1-phosphate <=> UDP-glucose. UTP + D-Glucose 1-phosphate <=> Diphosphate + UDP-glucose (R00289, EC 2.7.7.9). Catalysed by UTP--glucose-1-phosphate uridylyltransferase: galU (XNC1_2488).

Reaction sequence 3
Step 1: UDP-glucose => UDP-glucuronate. UDP-glucose + H2O + 2 NAD+ <=> UDP-glucuronate + 2 NADH + 2 H+ (R00286, EC 1.1.1.22). Catalysed by UDPglucose 6-dehydrogenase: XNC1_2487.
Step 2: UDP-glucuronate <=> UDP-D-galacturonate (R01385, EC 5.1.3.6). Catalysed by UDP-glucuronate 4-epimerase: XNC1_2486.

Further reactions
1,6-Anhydro-N-acetyl-beta-muramate => N-Acetylmuramic acid 6-phosphate. ATP + 1,6-Anhydro-N-acetyl-beta-muramate + H2O <=> ADP + N-Acetylmuramic acid 6-phosphate (R12755, EC 2.7.1.170). Catalysed by anhydro-N-acetylmuramic acid kinase: XNC1_1886.
D-Fructose 6-phosphate <=> D-Mannose 6-phosphate. D-Mannose 6-phosphate <=> D-Fructose 6-phosphate (R00772, EC 5.3.1.8). Catalysed by mannose-6-phosphate isomerase: manA (XNC1_2315).
UDP-glucose <=> UDP-alpha-D-galactose (R00291, EC 5.1.3.2). Catalysed by UDP-glucose 4-epimerase: galE (XNC1_1029).
D-Glucosamine 6-phosphate => D-Fructose 6-phosphate. D-Glucosamine 6-phosphate + H2O <=> D-Fructose 6-phosphate + Ammonia (R00765, EC 3.5.99.6). Catalysed by glucosamine-6-phosphate deaminase: nagB (XNC1_1356).
UDP-N-acetyl-alpha-D-glucosamine <=> UDP-N-acetyl-D-mannosamine (R00420, EC 5.1.3.14). Catalysed by UDP-N-acetylglucosamine 2-epimerase (non-hydrolysing): rffE (XNC1_0386), rffE (XNC1_0116).
Chitin => N-Acetyl-D-glucosamine. Chitin + H2O <=> N-Acetyl-D-glucosamine + Chitin (R01206, EC 3.2.1.14). Catalysed by chitinase: XNC1_2562.
N-Acetyl-D-glucosamine 6-phosphate => D-Glucosamine 6-phosphate. N-Acetyl-D-glucosamine 6-phosphate + H2O <=> D-Glucosamine 6-phosphate + Acetate (R02059, EC 3.5.1.25). Catalysed by N-acetylglucosamine-6-phosphate deacetylase: nagA (XNC1_1355).
N-Acetyl-D-glucosamine => N-Acetyl-D-glucosamine 6-phosphate. Protein N(pi)-phospho-L-histidine + N-Acetyl-D-glucosamine <=> Protein histidine + N-Acetyl-D-glucosamine 6-phosphate (R05199, EC 2.7.1.193). Catalysed by sugar PTS system EIIA component: crr (XNC1_3216); N-acetylglucosamine PTS system EIICBA or EIICB component: nagE (XNC1_1357).
Chitin => Chitobiose. Chitin + H2O <=> Chitobiose + Chitin (R02334, EC 3.2.1.14). Catalysed by chitinase: XNC1_2562.
Chitobiose => N-Acetyl-D-glucosamine. Chitobiose + H2O <=> 2 N-Acetyl-D-glucosamine (R00022, EC 3.2.1.52). Catalysed by beta-N-acetylhexosaminidase: nagZ (XNC1_2724); hexosaminidase: XNC1_1359.
N-Acetylmuramic acid 6-phosphate <=> N-Acetyl-D-glucosamine 6-phosphate. (R)-Lactate + N-Acetyl-D-glucosamine 6-phosphate <=> N-Acetylmuramic acid 6-phosphate + H2O (R08555, EC 4.2.1.126). Catalysed by N-acetylmuramic acid 6-phosphate etherase: XNC1_4344.
N-Acetylmuramate => N-Acetylmuramic acid 6-phosphate. N-Acetylmuramate + Protein N(pi)-phospho-L-histidine <=> N-Acetylmuramic acid 6-phosphate + Protein histidine (R08559, EC 2.7.1.192). Catalysed by sugar PTS system EIIA component: crr; N-acetylmuramic acid PTS system EIICB component: yfeV (XNC1_4343).
alpha-D-Glucose 6-phosphate <=> beta-D-Fructose 6-phosphate (R02740, EC 5.3.1.9). Catalysed by glucose-6-phosphate isomerase: pgi (XNC1_3940).
alpha-D-Glucose 6-phosphate <=> D-Fructose 6-phosphate (R13199, EC 5.3.1.9). Catalysed by glucose-6-phosphate isomerase: pgi.
D-Mannose => D-Mannose 6-phosphate. Protein N(pi)-phospho-L-histidine + D-Mannose <=> Protein histidine + D-Mannose 6-phosphate (R02630, EC 2.7.1.191). Catalysed by mannose PTS system EIIAB component: manX (XNC1_1932); mannose PTS system EIIC component: manY (XNC1_1933); mannose PTS system EIID component: manZ (XNC1_1934).
D-Fructose => D-Fructose 6-phosphate. ATP + D-Fructose <=> ADP + D-Fructose 6-phosphate (R00760, EC 2.7.1.4). Catalysed by fructokinase: mak (XNC1_3777).
D-Glucose => alpha-D-Glucose 6-phosphate. Protein N(pi)-phospho-L-histidine + D-Glucose <=> Protein histidine + alpha-D-Glucose 6-phosphate (R02738, EC 2.7.1.199). Catalysed by sugar PTS system EIIA component: crr.

Other genes on the map
rffD (XNC1_0387): UDP-N-acetyl-D-mannosaminuronic acid dehydrogenase [K02472; EC 1.1.1.336]
XNC1_0111: UDP-glucose/GDP-mannose dehydrogenase [K13015; EC 1.1.1.136]
XNC1_0112: Myo-inositol 2-dehydrogenase [K13020; EC 1.1.1.335]
XNC1_0114: aminotransferase [K13017; EC 2.6.1.98]
XNC1_0113: Acetyltransferases [K13018; EC 2.3.1.201]
pbgP3 (XNC1_1837): putative formyltransferase [K10011; EC 2.1.2.13, 1.1.1.305]
pgbP1 (XNC1_1835): UDP-4-amino-4-deoxy-L-arabinose-oxoglutarate aminotransferase [K07806; EC 2.6.1.87]
pbgP2 (XNC1_1836): putative sugar transferase with nucleotide-diphospho-sugar transferase domain [K10012; EC 2.4.2.53]
pbgP4 (XNC1_1838): PbgP4 protein [K13014; EC 3.5.1.-]
XNC1_1391: putative Aminotransferase [K13010; EC 2.6.1.102]
XNC1_4357: AtaP4 protein [K13010; EC 2.6.1.102]

Compounds on the reference map, across all species
UDP-glucose; D-Glucose; UDP-N-acetyl-alpha-D-glucosamine; UDP-alpha-D-galactose; D-Fructose 6-phosphate; D-Fructose; GDP-mannose; D-Glucose 1-phosphate; CMP-N-acetylneuraminate; N-Acetyl-D-glucosamine; D-Mannose; UDP-glucuronate; D-Xylose; UDP-D-xylose; D-Glucuronate; UDP-N-acetyl-D-galactosamine; D-Arabinose; L-Arabinose; alpha-D-Glucose; N-Acetylneuraminate; D-Mannose 6-phosphate; GDP-L-fucose; D-Glucosamine; D-Galacturonate; D-Glucosamine 6-phosphate; N-Acetyl-D-glucosamine 6-phosphate; GDP-glucose; alpha-D-Galactose 1-phosphate; Chitin; ADP-glucose; CDP-glucose; UDP-D-galacturonate; D-Mannose 1-phosphate; N-Acetyl-D-mannosamine; alpha-D-Glucose 6-phosphate; Pectin; Chitosan; UDP-L-arabinose; GDP-D-mannuronate; alpha-D-Galactose; Ferricytochrome b5; Ferrocytochrome b5; L-Fucose; UDP-N-acetylmuramate; N-Acetyl-D-galactosamine; UDP-N-acetyl-D-mannosamine; CDP-4-dehydro-6-deoxy-D-glucose; GDP-4-dehydro-6-deoxy-D-mannose; UDP-apiose; Chitobiose; CDP-abequose; UDP-L-rhamnose; GDP-L-galactose; 1,4-beta-D-Xylan; Arabinan; N-Acetylmuramate; GDP-6-deoxy-D-talose; L-Fucose 1-phosphate; GDP-6-deoxy-D-mannose; N-Glycoloyl-neuraminate; CDP-3,6-dideoxy-D-glucose; CDP-3,6-dideoxy-D-mannose; CMP-N-glycoloylneuraminate; UDP-alpha-D-galactofuranose; beta-L-Arabinose 1-phosphate; 1-Phospho-alpha-D-galacturonate; UDP-4-dehydro-6-deoxy-D-glucose; N-Acetyl-D-mannosamine 6-phosphate; CDP-4-dehydro-3,6-dideoxy-D-glucose; N-Acetyl-alpha-D-glucosamine 1-phosphate; UDP-N-acetyl-2-amino-2-deoxy-D-glucuronate; UDP-2-acetamido-4-dehydro-2,6-dideoxyglucose; UDP-2-acetamido-4-amino-2,4,6-trideoxy-alpha-D-glucose; UDP-N-acetyl-3-(1-carboxyvinyl)-D-glucosamine; D-Glucuronate 1-phosphate; D-Glucosaminide; alpha-D-Glucosamine 1-phosphate; UDP-N-acetyl-D-mannosaminouronate; N-Acetylneuraminate 9-phosphate; D-Galactosamine 6-phosphate; UDP-6-sulfoquinovose; UDP-N-acetyl-D-galactosaminuronic acid; GDP-L-gulose; UDP-L-Ara4N; UDP-L-Ara4FN; UDP-L-Ara4O; Undecaprenyl phosphate alpha-L-Ara4FN; Undecaprenyl phosphate alpha-L-Ara4N; alpha-D-Arabinopyranose 1-phosphate; N-Acetylmuramic acid 6-phosphate; GDP-D-arabinopyranose; CDP-4-dehydro-3,6-dideoxy-D-glucose epimer; CDP-ascarylose; UDP-4-keto-rhamnose; N-Acetyl-alpha-D-galactosamine 1-phosphate; UDP-L-arabinofuranose; UDP-2,3-diacetamido-2,3-dideoxy-alpha-D-glucuronate; UDP-2,3-diacetamido-2,3-dideoxy-alpha-D-mannuronate; 1,6-Anhydro-N-acetyl-beta-muramate; UDP-2-acetamido-2,6-dideoxy-beta-L-arabino-hexos-4-ulose; UDP-4-amino-4,6-dideoxy-N-acetyl-beta-L-altrosamine; UDP-2,4-bis(acetamido)-2,4,6-trideoxy-beta-L-altropyranose; 2,4-Bis(acetamido)-2,4,6-trideoxy-beta-L-altropyranose; Pseudaminic acid; CMP-pseudaminic acid; UDP-N,N'-diacetylbacillosamine; UDP-2-acetamido-3-amino-2,3-dideoxy-alpha-D-glucuronate; UDP-2-acetamido-2-deoxy-alpha-D-ribo-hex-3-uluronate; N,N'-Diacetyllegionaminate; CMP-N,N'-diacetyllegionaminate; 2,4-Diacetamido-2,4,6-trideoxy-D-mannopyranose; GDP-4-amino-4,6-dideoxy-alpha-D-mannose; GDP-4-acetamido-4,6-dideoxy-alpha-D-mannose; 3-Deoxy-D-glycero-D-galacto-non-2-ulopyranosonate; N-Acetylmuramic acid alpha-1-phosphate; 3-Deoxy-D-glycero-D-galacto-non-2-ulopyranosonate 9-phosphate; CMP-3-deoxy-D-glycero-D-galacto-non-2-ulopyranosonate; alpha-D-Galactosamine 1-phosphate; UDP-N-acetyl-alpha-D-xylosamine

The pathway described above: Amino sugar and nucleotide sugar metabolism - Xenorhabdus nematophila ATCC 19061
KEGG pathway xne00520
Class: Metabolism > Carbohydrate metabolism

Modules complete in this genome
UDP-Glc biosynthesis, Glc => UDP-Glc (M00549)
UDP-GlcNAc biosynthesis, prokaryotes, Fru-6P => UDP-GlcNAc (M00909)
UDP-MurNAc biosynthesis, Fru-6P => UDP-MurNAc (M00995)
UDP-GlcA/GalA biosynthesis, UDP-Glc => UDP-GlcA => UDP-GalA (M00999)

Related pathways
Glycolysis / Gluconeogenesis; Pentose and glucuronate interconversions; Fructose and mannose metabolism; Galactose metabolism; Ascorbate and aldarate metabolism; Starch and sucrose metabolism; Polyketide sugar unit biosynthesis; Acarbose and validamycin biosynthesis; Lipopolysaccharide biosynthesis; Peptidoglycan biosynthesis
